# Secondary metabolism > terpenoids > carotenoid biosynthesis > carotenes > lycopene beta cyclase (LCY-b)

Organism: Glycine max
Source: MapMan bin assignment (PLAZA 5.0)

Genes assigned to this bin (3):
- LOC100783830 (lycopene beta cyclase, chloroplastic)
- LOC100795360 (capsanthin/capsorubin synthase, chromoplastic)
- LOC100810895 (lycopene beta cyclase, chloroplastic)

Identifier: 9.1.6.1.6
Parent bin: Secondary metabolism > terpenoids > carotenoid biosynthesis > carotenes
